EMBL GEMs Tepidiphilus thermophilus JCM 19170: Transport, Outer Membrane Porin
Organism: Tepidiphilus thermophilus JCM 19170
138 reactions and 5 genes.
The model file names no subsystems; reactions are grouped by the subsystem or pathway that their identifiers have in BiGG, VMH, KEGG or MetaCyc, so a group may be only a fragment of its pathway.

- 3,4-Dihydroxyphenylacetaldehyde [extracellular space] ⇌ 3,4-Dihydroxyphenylacetaldehyde [periplasm]. Dihydroxyphenylacetaldehyde transport via diffusion (extracellular to periplasm), encoded by WP_055423923.1.
- L-alanine-D-glutamate-meso-2,6-diaminoheptanedioate [extracellular space] ⇌ L-alanine-D-glutamate-meso-2,6-diaminoheptanedioate [periplasm]. LalaDgluMdap (tripeptide) transport via diffusion (extracellular to periplasm), encoded by WP_055423923.1.
- L-alanine-D-glutamate-meso-2,6-diaminoheptanedioate-D-alanine [extracellular space] ⇌ L-alanine-D-glutamate-meso-2,6-diaminoheptanedioate-D-alanine [periplasm]. LalaDgluMdapDala (pentapeptide) transport via diffusion (extracellular to periplasm), encoded by WP_055423923.1.
- 4-Aminobutanoate [extracellular space] ⇌ 4-Aminobutanoate [periplasm]. 4-aminobutyrate transport via diffusion (extracellular to periplasm), encoded by WP_055423923.1.
- Acetoacetate [extracellular space] ⇌ Acetoacetate [periplasm]. Acetoacetate transport via diffusion (extracellular to periplasm), encoded by WP_055423923.1.
- Acetaldehyde [extracellular space] ⇌ Acetaldehyde [periplasm]. Acetaldehyde transport via diffusion (extracellular to periplasm), encoded by WP_055423923.1.
- O-Acetyl-L-serine [extracellular space] ⇌ O-Acetyl-L-serine [periplasm]. O-Acetyl-L-serine transport via diffusion (extracellular to periplasm), encoded by WP_055423923.1.
- Acetate [extracellular space] ⇌ Acetate [periplasm]. Acetate transport via diffusion (extracellular to periplasm), encoded by WP_028873784.1 or WP_055423923.1 or WP_055424332.1.
- Adenine [extracellular space] ⇌ Adenine [periplasm]. Adenine transport via diffusion (extracellular to periplasm), encoded by WP_055423923.1.
- Agmatine [extracellular space] ⇌ Agmatine [periplasm]. Agmatine transport via diffusion (extracellular to periplasm), encoded by WP_055423923.1.
- D-Alanyl-D-alanine [extracellular space] ⇌ D-Alanyl-D-alanine [periplasm]. D-alanyl-D-alanine (DalaDala) transport via diffusion (extracellular to periplasm), encoded by WP_055423923.1.
- L-Alanine [extracellular space] ⇌ L-Alanine [periplasm]. L-alanine transport via diffusion (extracellular to periplasm), encoded by WP_055423923.1.
- N-Acetyl-D-glucosamine(anhydrous)N-Acetylmuramic acid [extracellular space] ⇌ N-Acetyl-D-glucosamine(anhydrous)N-Acetylmuramic acid [periplasm]. GlcNAc-anhMurNAc transport via diffusion (extracellular to periplasm), encoded by WP_055423923.1.
- L-Arabinose [extracellular space] ⇌ L-Arabinose [periplasm]. L-arabinose transport via diffusion (extracellular to periplasm), encoded by WP_055423923.1.
- L-Arginine [extracellular space] ⇌ L-Arginine [periplasm]. L-arginine transport via diffusion (extracellular to periplasm), encoded by WP_055423923.1.
- L-Asparagine [extracellular space] ⇌ L-Asparagine [periplasm]. L-asparagine transport via diffusion (extracellular to periplasm), encoded by WP_055423923.1.
- Arsenite [extracellular space] ⇌ Arsenite [periplasm]. Arsenite transport via diffusion (extracellular to periplasm), encoded by WP_055423923.1.
- L-Aspartate [extracellular space] ⇌ L-Aspartate [periplasm]. L-aspartate transport via diffusion (extracellular to periplasm), encoded by WP_055423923.1.
- Butyrate (n-C4:0) [extracellular space] ⇌ Butyrate (n-C4:0) [periplasm]. Butyrate transport via diffusion (extracellular to periplasm), encoded by WP_028873784.1 or WP_055423923.1 or WP_055424332.1.
- Calcium [extracellular space] ⇌ Calcium [periplasm]. Calcium (Ca+2) transport via diffusion (extracellular to periplasm) (EC 3.6.3.8), encoded by WP_028873784.1 or WP_055423923.1 or WP_055424332.1.
- Cadmium [extracellular space] ⇌ Cadmium [periplasm]. Cadmium (Cd+2) transport via diffusion (extracellular to periplasm), encoded by WP_028873784.1 or WP_055423923.1 or WP_055424332.1.
- Choline [extracellular space] ⇌ Choline [periplasm]. Choline transport via diffusion (extracellular to periplasm), encoded by WP_055423923.1.
- N,N'-diacetylchitobiose [extracellular space] ⇌ N,N'-diacetylchitobiose [periplasm]. Chitobiose transport via diffusion (extracellular to periplasm), encoded by WP_055423923.1.
- Citrate [extracellular space] ⇌ Citrate [periplasm]. Citrate transport via diffusion (extracellular to periplasm), encoded by WP_055423923.1.
- Chloride [extracellular space] ⇌ Chloride [periplasm]. Chloride (Cl-1) transport via diffusion (extracellular to periplasm), encoded by WP_028873784.1 or WP_055423923.1 or WP_055424332.1.
- Chloramphenicol [extracellular space] ⇌ Chloramphenicol [periplasm]. Chloramphenicol transport via diffusion (extracellular to periplasm), encoded by WP_055423923.1.
- CO2 [extracellular space] ⇌ CO2 [periplasm]. CO2 transport via diffusion (extracellular to periplasm), encoded by WP_028873784.1 or WP_055423923.1 or WP_055424332.1.
- Co2+ [extracellular space] ⇌ Co2+ [periplasm]. Cobalt (Co+2) transport via diffusion (extracellular to periplasm), encoded by WP_028873784.1 or WP_055423923.1 or WP_055424332.1.
- Cytosine [extracellular space] ⇌ Cytosine [periplasm]. Cytosine transport via diffusion (extracellular to periplasm), encoded by WP_055423923.1.
- Cu2+ [extracellular space] ⇌ Cu2+ [periplasm]. Copper (Cu+2) transport via diffusion (extracellular to periplasm), encoded by WP_028873784.1 or WP_055423923.1 or WP_055424332.1.
- Cu+ [extracellular space] ⇌ Cu+ [periplasm]. Copper (Cu+1) transport via diffusion (extracellular to periplasm), encoded by WP_028873784.1 or WP_055423923.1 or WP_055424332.1.
- L-Cysteine [extracellular space] ⇌ L-Cysteine [periplasm]. L-cysteine transport via diffusion (extracellular to periplasm), encoded by WP_055423923.1.
- Cytidine [extracellular space] ⇌ Cytidine [periplasm]. Cytidine transport via diffusion (extracellular to periplasm), encoded by WP_055423923.1.
- D-Alanine [extracellular space] ⇌ D-Alanine [periplasm]. D-Alanine transport via diffusion (extracellular to periplasm), encoded by WP_055423923.1.
- 1,5-Diaminopentane [extracellular space] ⇌ 1,5-Diaminopentane [periplasm]. 1,5-Diaminopentane transport via diffusion (extracellular to periplasm), encoded by WP_055423923.1.
- Decanoate (n-C10:0) [extracellular space] ⇌ Decanoate (n-C10:0) [periplasm]. Decanoate transport via diffusion (extracellular to periplasm), encoded by WP_055423923.1.
- D-Lactate [extracellular space] ⇌ D-Lactate [periplasm]. D-lactate transport via diffusion (extracellular to periplasm), encoded by WP_055423923.1.
- Dimethyl sulfoxide [extracellular space] ⇌ Dimethyl sulfoxide [periplasm]. Dimethyl sulfoxide transport via diffusion (extracellular to periplasm), encoded by WP_055423923.1.
- Dimethyl sulfide [extracellular space] ⇌ Dimethyl sulfide [periplasm]. Dimethyl sulfide transport via diffusion (extracellular to periplasm), encoded by WP_055423923.1.
- Dopamine [extracellular space] ⇌ Dopamine [periplasm]. Dopamine transport via diffusion (extracellular to periplasm), encoded by WP_055423923.1.
- Doxorubicin [extracellular space] ⇌ Doxorubicin [periplasm]. Doxorubicin transport via diffusion (extracellular to periplasm), encoded by WP_055423923.1.
- Ethanol [extracellular space] ⇌ Ethanol [periplasm]. Ethanol transport via diffusion (extracellular to periplasm), encoded by WP_028873784.1 or WP_055423923.1 or WP_055424332.1.
- Formaldehyde [extracellular space] ⇌ Formaldehyde [periplasm]. Formaldehyde transport via diffusion (extracellular to periplasm), encoded by WP_055423923.1.
- Fe2+ [extracellular space] ⇌ Fe2+ [periplasm]. Iron (II) transport via diffusion (extracellular to periplasm), encoded by WP_028873784.1 or WP_055423923.1 or WP_055424332.1.
- Fe3+ [extracellular space] ⇌ Fe3+ [periplasm]. Iron (III) transport via diffusion (extracellular to periplasm), encoded by WP_028873784.1 or WP_055423923.1 or WP_055424332.1.
- Formate [extracellular space] ⇌ Formate [periplasm]. Formate transport via diffusion (extracellular to periplasm), encoded by WP_028873784.1 or WP_055423923.1 or WP_055424332.1.
- Fumarate [extracellular space] ⇌ Fumarate [periplasm]. Fumarate transport via diffusion (extracellular to periplasm), encoded by WP_055423923.1.
- Fusidic acid [extracellular space] ⇌ Fusidic acid [periplasm]. Fusidic acid transport via diffusion (extracellular to periplasm), encoded by WP_055423923.1.
- Sn-Glycero-3-phosphocholine [extracellular space] ⇌ Sn-Glycero-3-phosphocholine [periplasm]. Glycero-3-phosphocholine transport via diffusion (extracellular to periplasm), encoded by WP_055423923.1.
- Sn-Glycero-3-phosphoethanolamine [extracellular space] ⇌ Sn-Glycero-3-phosphoethanolamine [periplasm]. Glycero-3-phosphoethanolamine transport via diffusion (extracellular to periplasm), encoded by WP_055423923.1.
- Glycerophosphoglycerol [extracellular space] ⇌ Glycerophosphoglycerol [periplasm]. Glycerophoglycerol transport via diffusion (extracellular to periplasm), encoded by WP_055423923.1.
- Sn-Glycero-3-phospho-1-inositol [extracellular space] ⇌ Sn-Glycero-3-phospho-1-inositol [periplasm]. Glycero-3-phospho-1-inositol transport via diffusion (extracellular to periplasm), encoded by WP_055423923.1.
- Glycerophosphoserine [extracellular space] ⇌ Glycerophosphoserine [periplasm]. Glycerophosphserine transport via diffusion (extracellular to periplasm), encoded by WP_055423923.1.
- Beta D-Galactose [extracellular space] ⇌ Beta D-Galactose [periplasm]. Beta D-galactose transport via diffusion (extracellular to periplasm), encoded by WP_055423923.1.
- D-Galactose [extracellular space] ⇌ D-Galactose [periplasm]. D-galactose transport via diffusion (extracellular to periplasm), encoded by WP_055423923.1.
- D-Gluconate [extracellular space] ⇌ D-Gluconate [periplasm]. D-gluconate transport via diffusion (extracellular to periplasm), encoded by WP_055423923.1.
- D-Glucose [extracellular space] ⇌ D-Glucose [periplasm]. Glucose transport via diffusion (extracellular to periplasm), encoded by WP_055423923.1.
- D-Glucuronate [extracellular space] ⇌ D-Glucuronate [periplasm]. D-glucuronat transport via diffusion (extracellular to periplasm), encoded by WP_028873784.1 or WP_055423923.1 or WP_055424332.1.
- L-Glutamine [extracellular space] ⇌ L-Glutamine [periplasm]. L-glutamine transport via diffusion (extracellular to periplasm), encoded by WP_055423923.1.
- L-Glutamate [extracellular space] ⇌ L-Glutamate [periplasm]. L-glutamate transport via diffusion (extracellular to periplasm), encoded by WP_055423923.1.
- Glycerol 2-phosphate [extracellular space] ⇌ Glycerol 2-phosphate [periplasm]. Glycerol-2-phosphate transport via diffusion (extracellular to periplasm), encoded by WP_055423923.1.
- Glycerol 3-phosphate [extracellular space] ⇌ Glycerol 3-phosphate [periplasm]. Glycerol-3-phosphate transport via diffusion (extracellular to periplasm), encoded by WP_055423923.1.
- Glycolate [extracellular space] ⇌ Glycolate [periplasm]. Glycolate transport via diffusion (extracellular to periplasm), encoded by WP_055423923.1.
- Glycerol [extracellular space] ⇌ Glycerol [periplasm]. Glycerol transport via diffusion (extracellular to periplasm), encoded by WP_028873784.1 or WP_055423923.1 or WP_055424332.1.
- Glycine [extracellular space] ⇌ Glycine [periplasm]. Glycine transport via diffusion (extracellular to periplasm), encoded by WP_055423923.1.
- Hydrogen peroxide [extracellular space] ⇌ Hydrogen peroxide [periplasm]. Hydrogen peroxide transport via diffusion (external), encoded by WP_055423923.1.
- H2O [extracellular space] ⇌ H2O [periplasm]. H2O transport via diffusion (extracellular to periplasm), encoded by WP_028873784.1 or WP_055422714.1 or WP_055423923.1 or WP_055424123.1 or WP_055424332.1 (can also be spontaneous).
- Hydrogen sulfide [extracellular space] ⇌ Hydrogen sulfide [periplasm]. H2s transport via diffusion (extracellular to periplasm), encoded by WP_055423923.1.
- H2 [extracellular space] ⇌ H2 [periplasm]. Hydrogen transport via diffusion (extracellular to periplasm), encoded by WP_028873784.1 or WP_055423923.1 or WP_055424332.1.
- L-Histidine [extracellular space] ⇌ L-Histidine [periplasm]. L-histidine transport via diffusion (extracellular to periplasm), encoded by WP_055423923.1.
- L-Homoserine [extracellular space] ⇌ L-Homoserine [periplasm]. L-homoserine transport via diffusion (extracellular to periplasm), encoded by WP_055423923.1.
- H+ [extracellular space] ⇌ H+ [periplasm]. Proton transport via diffusion (extracellular to periplasm), encoded by WP_028873784.1 or WP_055423923.1 or WP_055424332.1.
- Hexanoate (n-C6:0) [extracellular space] ⇌ Hexanoate (n-C6:0) [periplasm]. Hexanoate transport via diffusion (extracellular to periplasm), encoded by WP_055423923.1.
- Hypoxanthine [extracellular space] ⇌ Hypoxanthine [periplasm]. Hypoxanthine transport via diffusion (extracellular to periplasm), encoded by WP_028873784.1 or WP_055423923.1 or WP_055424332.1.
- L-Isoleucine [extracellular space] ⇌ L-Isoleucine [periplasm]. L-isoleucine transport via diffusion (extracellular to periplasm), encoded by WP_028873784.1 or WP_055423923.1 or WP_055424332.1.
- Indole [extracellular space] ⇌ Indole [periplasm]. Indole transport via diffusion (extracellular to periplasm), encoded by WP_055423923.1.
- Myo-Inositol [extracellular space] ⇌ Myo-Inositol [periplasm]. Inositol transport via diffusion (extracellular to periplasm), encoded by WP_055423923.1.
- Potassium [extracellular space] ⇌ Potassium [periplasm]. Potassium transport via diffusion (extracellular to periplasm), encoded by WP_028873784.1 or WP_055423923.1 or WP_055424332.1.
- Lactose [extracellular space] ⇌ Lactose [periplasm]. Lactose transport via diffusion (extracellular to periplasm), encoded by WP_055423923.1.
- L-Leucine [extracellular space] ⇌ L-Leucine [periplasm]. L-leucine transport via diffusion (extracellular to periplasm), encoded by WP_028873784.1 or WP_055423923.1 or WP_055424332.1.
- L-Lactate [extracellular space] ⇌ L-Lactate [periplasm]. L-lactate transport via diffusion (extracellular to periplasm), encoded by WP_055423923.1.
- L-Lysine [extracellular space] ⇌ L-Lysine [periplasm]. L-lysine transport via diffusion (extracellular to periplasm), encoded by WP_028873784.1 or WP_055423923.1 or WP_055424332.1.
- D-Malate [extracellular space] ⇌ D-Malate [periplasm]. D-Malate transport via diffusion (extracellular to periplasm), encoded by WP_055423923.1.
- L-Malate [extracellular space] ⇌ L-Malate [periplasm]. Malate transport via diffusion (extracellular to periplasm), encoded by WP_055423923.1.
- Methanol [extracellular space] ⇌ Methanol [periplasm]. Methanol transport via diffusion (extracellular to periplasm), encoded by WP_028873784.1 or WP_055423923.1 or WP_055424332.1.
- L-Methionine [extracellular space] ⇌ L-Methionine [periplasm]. L-methionine transport via diffusion (extracellular to periplasm), encoded by WP_055423923.1.
- Magnesium [extracellular space] ⇌ Magnesium [periplasm]. Magnesium (Mg+2) transport via diffusion (extracellular to periplasm), encoded by WP_028873784.1 or WP_055423923.1 or WP_055424332.1.
- Minocycline [extracellular space] ⇌ Minocycline [periplasm]. Minocycline transport via diffusion (extracellular to periplasm), encoded by WP_055423923.1.
- Mn2+ [extracellular space] ⇌ Mn2+ [periplasm]. Manganese (Mn+2) transport via diffusion (extracellular to periplasm), encoded by WP_028873784.1 or WP_055423923.1 or WP_055424332.1.
- Molybdate [extracellular space] ⇌ Molybdate [periplasm]. Molybdate transport via diffusion (extracellular to periplasm), encoded by WP_028873784.1 or WP_055423923.1 or WP_055424332.1.
- Nitrous oxide [extracellular space] ⇌ Nitrous oxide [periplasm]. Nitrious oxide transport via diffusion (extracellular to periplasm), encoded by WP_055423923.1.
- Nicotinate [extracellular space] ⇌ Nicotinate [periplasm]. Nicotinic acid transport via diffusion (extracellular to periplasm), encoded by WP_055423923.1.
- Sodium [extracellular space] ⇌ Sodium [periplasm]. Sodium transport via diffusion (extracellular to periplasm), encoded by WP_028873784.1 or WP_055423923.1 or WP_055424332.1.
- Ammonium [extracellular space] ⇌ Ammonium [periplasm]. Ammonia transport via diffusion (extracellular to periplasm), encoded by WP_028873784.1 or WP_055423923.1 or WP_055424332.1 (can also be spontaneous).
- Nickel [extracellular space] ⇌ Nickel [periplasm]. Nickel transport via diffusion (extracellular to periplasm), encoded by WP_028873784.1 or WP_055423923.1 or WP_055424332.1.
- NMN [extracellular space] ⇌ NMN [periplasm]. NMN transport via diffusion (extracellular to periplasm), encoded by WP_055423923.1.
- Nitrite [extracellular space] ⇌ Nitrite [periplasm]. Nitrite transport via diffusion (extracellular to periplasm), encoded by WP_028873784.1 or WP_055423923.1 or WP_055424332.1.
- Nitrate [extracellular space] ⇌ Nitrate [periplasm]. Nitrate transport via diffusion (extracellular to periplasm), encoded by WP_028873784.1 or WP_055423923.1 or WP_055424332.1.
- Nitric oxide [extracellular space] ⇌ Nitric oxide [periplasm]. Nitric oxide transport via diffusion (extracellular to periplasm), encoded by WP_055423923.1.
- O2 [extracellular space] ⇌ O2 [periplasm]. Oxygen transport via diffusion (extracellular to periplasm), encoded by WP_055423923.1.
- Oxaloacetate [extracellular space] ⇌ Oxaloacetate [periplasm]. Oxaloacetate transport via diffusion extracellular to periplasm (EC 5.3.2.2), encoded by WP_055423923.1.
- Octanoate (n-C8:0) [extracellular space] ⇌ Octanoate (n-C8:0) [periplasm]. Octanoate transport via diffusion (extracellular to periplasm), encoded by WP_055423923.1.
- Ornithine [extracellular space] ⇌ Ornithine [periplasm]. Ornithine transport via diffusion (extracellular to periplasm), encoded by WP_055423923.1.
- Orotate [extracellular space] ⇌ Orotate [periplasm]. Orotate transport via diffusion (extracellular to periplasm), encoded by WP_055423923.1.
- Phenylacetaldehyde [extracellular space] ⇌ Phenylacetaldehyde [periplasm]. Phenethylacetaldehyde transport via diffusion (extracellular to periplasm), encoded by WP_055423923.1.
- L-Phenylalanine [extracellular space] ⇌ L-Phenylalanine [periplasm]. L-phenylalanine transport via diffusion (extracellular to periplasm), encoded by WP_055423923.1.
- Phosphate [extracellular space] ⇌ Phosphate [periplasm]. Phosphate transport via diffusion (extracellular to periplasm), encoded by WP_028873784.1 or WP_055423923.1 or WP_055424332.1.
- Propanal [extracellular space] ⇌ Propanal [periplasm]. Propanal transport via diffusion (extracellular to periplasm), encoded by WP_055423923.1.
- Propionate (n-C3:0) [extracellular space] ⇌ Propionate (n-C3:0) [periplasm]. Propionate transport via diffusion, encoded by WP_028873784.1 or WP_055423923.1 or WP_055424332.1.
- L-Prolinylglycine [extracellular space] ⇌ L-Prolinylglycine [periplasm]. L-Prolinylglycine transport via diffusion (extracellular to periplasm), encoded by WP_055423923.1.
- L-Proline [extracellular space] ⇌ L-Proline [periplasm]. L-proline transport via diffusion (extracellular to periplasm), encoded by WP_055423923.1.
- Putrescine [extracellular space] ⇌ Putrescine [periplasm]. Putrescine transport via diffusion (extracellular to periplasm), encoded by WP_055423923.1.
- Pyridoxamine [extracellular space] ⇌ Pyridoxamine [periplasm]. Pyridoxamine transport via diffusion (extracellular), encoded by WP_055423923.1.
- Pyridoxine [extracellular space] ⇌ Pyridoxine [periplasm]. Pyridoxine transport via diffusion (extracellular), encoded by WP_055423923.1.
- Pyruvate [extracellular space] ⇌ Pyruvate [periplasm]. Pyruvate transport via diffusion (extracellular to periplasm), encoded by WP_028873784.1 or WP_055423923.1 or WP_055424332.1.
- Quinate [extracellular space] ⇌ Quinate [periplasm]. Quinate transport via diffusion (extracellular to periplasm), encoded by WP_055423923.1.
- L-Serine [extracellular space] ⇌ L-Serine [periplasm]. L-serine transport via diffusion (extracellular to periplasm), encoded by WP_055423923.1.
- Sulfite [extracellular space] ⇌ Sulfite [periplasm]. Sulfite transport via diffusion (extracellular to periplasm), encoded by WP_028873784.1 or WP_055423923.1 or WP_055424332.1.
- Sulfate [extracellular space] ⇌ Sulfate [periplasm]. Sulfate transport via diffusion (extracellular to periplasm), encoded by WP_028873784.1 or WP_055423923.1 or WP_055424332.1.
- Succinate [extracellular space] ⇌ Succinate [periplasm]. Succinate transport via diffusion (extracellular to periplasm), encoded by WP_055423923.1.
- Sucrose [extracellular space] ⇌ Sucrose [periplasm]. Sucrose transport transport via diffusion (extracellular to periplasm), encoded by WP_055423923.1.
- D-tartrate [extracellular space] ⇌ D-tartrate [periplasm]. D-tartrate transport via diffusion (extracellular to periplasm), encoded by WP_055423923.1.
- Taurine [extracellular space] ⇌ Taurine [periplasm]. Taurine transport via diffusion (extracellular to periplasm), encoded by WP_028873784.1 or WP_055423923.1 or WP_055424332.1.
- Tetrathionate [extracellular space] ⇌ Tetrathionate [periplasm]. Tetrathionate transport via diffusion extracellular to periplasm, encoded by WP_055423923.1.
- Thymidine [extracellular space] ⇌ Thymidine [periplasm]. Thymidine transport via diffusion (extracellular to periplasm), encoded by WP_055423923.1.
- L-Threonine [extracellular space] ⇌ L-Threonine [periplasm]. L-threonine transport via diffusion (extracellular to periplasm), encoded by WP_055423923.1.
- Trimethylamine N-oxide [extracellular space] ⇌ Trimethylamine N-oxide [periplasm]. Trimethylamine N-oxide transport via diffusion (extracellular to periplasm), encoded by WP_055423923.1.
- Trimethylamine [extracellular space] ⇌ Trimethylamine [periplasm]. Trimethylamine transport via diffusion (extracellular to periplasm), encoded by WP_055423923.1.
- Trehalose [extracellular space] ⇌ Trehalose [periplasm]. Trehalose transport via diffusion (extracellular to periplasm), encoded by WP_055423923.1.
- L-Tryptophan [extracellular space] ⇌ L-Tryptophan [periplasm]. L-tryptophan transport via diffusion (extracellular to periplasm), encoded by WP_055423923.1.
- Thiosulfate [extracellular space] ⇌ Thiosulfate [periplasm]. Thiosulfate transport via diffusion (extracellular to periplasm), encoded by WP_028873784.1 or WP_055423923.1 or WP_055424332.1.
- Tetracycline [extracellular space] ⇌ Tetracycline [periplasm]. Tetracycline transport via diffusion (extracellular to periplasm), encoded by WP_055423923.1.
- L-Tyrosine [extracellular space] ⇌ L-Tyrosine [periplasm]. L-tyrosine transport via diffusion (extracellular to periplasm), encoded by WP_055423923.1.
- Urea [extracellular space] ⇌ Urea [periplasm]. Urea transport via diffusion (extracellular to periplasm), encoded by WP_055423923.1.
- L-Valine [extracellular space] ⇌ L-Valine [periplasm]. L-valine transport via diffusion (extracellular to periplasm), encoded by WP_028873784.1 or WP_055423923.1 or WP_055424332.1.
- Xanthine [extracellular space] ⇌ Xanthine [periplasm]. Xanthine transport via diffusion (extracellular to periplasm), encoded by WP_055423923.1.
- Xanthosine [extracellular space] ⇌ Xanthosine [periplasm]. Xanthosine transport via diffusion (extracellular to periplasm), encoded by WP_055423923.1.
- Zinc [extracellular space] ⇌ Zinc [periplasm]. Zinc (Zn+2) transport via diffusion (extracellular to periplasm), encoded by WP_028873784.1 or WP_055423923.1 or WP_055424332.1.

Genes: WP_055423923.1, WP_028873784.1, WP_055424332.1, WP_055422714.1, WP_055424123.1